A KEGG organism pathway
Organism: Arcobacter iocasae (Prokaryotes > Bacteria > Campylobacterota > Arcobacter)
Derived from the reference map by orthology, which does not show that the pathway is active here.
Only part of this genome's gene assignments is listed here.

## Interactions and regulation (reference wiring, genes placed by orthology)
Orthophosphate is linked to the complex of pstA + pstC + pstS (relation type not given).
Nitrate/Nitrite/Cyanate is linked to ntrB (relation type not given).
Orthophosphoric monoester is linked to the complex of phnC + phnE + phnD (relation type not given).
Molybdate is linked to modA (relation type not given).
Putrescine is linked to LXN10_12815 [potI] (relation type not given).
Lipopolysaccharide is linked to lptB (relation type not given).
Betaine/Choline/L-Proline is linked to the complex of proW + proX (relation type not given).
L-Valine/L-Leucine/L-Isoleucine is linked to the complex of LXN10_13180 [livF] + LXN10_15265 [livM] + LXN10_13165 [livH]/LXN10_15270 [livH] (relation type not given).
D-Methionine is linked to LXN10_04600 [metQ] (relation type not given).
Urea is linked to the complex of urtE + urtD + urtC + urtB + urtA (relation type not given).
Phospholipid is linked to LXN10_03350 [mlaC] (relation type not given).
Zinc cation is linked to LXN10_09860 [znuB] (relation type not given).
Cobalt ion is linked to LXN10_03665 [cbiO] (relation type not given).
Nickel is linked to LXN10_03665 [cbiO] (relation type not given).

## Genes
LXN10_13180: ABC transporter ATP-binding protein [K01996]
LXN10_13165: branched-chain amino acid ABC transporter permease [K01997]
LXN10_15270: branched-chain amino acid ABC transporter permease [K01997]
LXN10_15265: branched-chain amino acid ABC transporter permease [K01998]
proW (LXN10_08240): glycine betaine/proline transport system permease protein [K02001]
proX (LXN10_08245): glycine betaine/proline transport system substrate-binding protein [K02002]
LXN10_03665: energy-coupling factor ABC transporter ATP-binding protein [K02006]
modA (LXN10_06880): molybdate transport system substrate-binding protein [K02020]
pstC (LXN10_11540): phosphate transport system permease protein [K02037]
pstA (LXN10_11545): phosphate transport system permease protein [K02038]
pstS (LXN10_11535): phosphate transport system substrate-binding protein [K02040]
phnC (LXN10_08355): phosphonate transport system ATP-binding protein [K02041; EC 7.3.2.2]
phnE (LXN10_08345): phosphonate transport system permease protein [K02042]
phnD (LXN10_08350): phosphonate transport system substrate-binding protein [K02044]
LXN10_04600: MetQ/NlpA family ABC transporter substrate-binding protein [K02073]
lptB (LXN10_14800): lipopolysaccharide export system ATP-binding protein [K06861; EC 7.5.2.5]
LXN10_03350: ABC transporter substrate-binding protein [K07323]
LXN10_13235: ABC transporter ATP-binding protein [K09812]
LXN10_09860: metal ABC transporter permease [K09816]
LXN10_12815: ABC transporter permease [K11074]
urtA (LXN10_11680): urea transport system substrate-binding protein [K11959]
urtB (LXN10_11685): urea transport system permease protein [K11960]
urtC (LXN10_11690): urea transport system permease protein [K11961]
urtD (LXN10_11695): urea transport system ATP-binding protein [K11962]
urtE (LXN10_11700): urea transport system ATP-binding protein [K11963]
ntrB (LXN10_13800): nitrate/nitrite transport system permease protein [K15577]

Name of this pathway: ABC transporters - Arcobacter iocasae
KEGG pathway aie02010
Class: Environmental Information Processing > Membrane transport

The ATP-binding cassette (ABC) transporters form one of the largest known protein families, and are widespread in bacteria, archaea, and eukaryotes. They couple ATP hydrolysis to active transport of a wide variety of substrates such as ions, sugars, lipids, sterols, peptides, proteins, and drugs. The structure of a prokaryotic ABC transporter usually consists of three components; typically two integral membrane proteins each having six transmembrane segments, two peripheral proteins that bind and hydrolyze ATP, and a periplasmic (or lipoprotein) substrate-binding protein. Many of the genes for the three components form operons as in fact observed in many bacterial and archaeal genomes. On the other hand, in a typical eukaryotic ABC transporter, the membrane spanning protein and the ATP-binding protein are fused, forming a multi-domain protein with the membrane-spanning domain (MSD) and the nucleotide-binding domain (NBD).
